A KEGG organism pathway
Organism: Corynebacterium pseudogenitalium (Prokaryotes > Bacteria > Actinomycetota > Corynebacterium)
Genes are placed on KEGG's reference pathway by orthology. The organism may not use every step.
Only part of this genome's gene assignments is listed here.

## Genes
cysE (KBP54_09025): serine O-acetyltransferase [K00640; EC 2.3.1.30]

The pathway described above: Exopolysaccharide biosynthesis - Corynebacterium pseudogenitalium
KEGG pathway cpsl00543
Class: Metabolism > Glycan biosynthesis and metabolism
